Organism: Qipengyuania marisflavi. Proteins placed by automatic annotation (unreviewed entries).

Sub-pathway: D-glyceraldehyde 3-phosphate and glycerone phosphate from D-glucose
Step 2 of 4: glucose-6-phosphate isomerase (EC 5.3.1.9). Genes: pgi (FEV51_03565, A0A5S3PFA3)
  alpha-D-glucose 6-phosphate = beta-D-fructose 6-phosphate [RHEA:11816]

Sub-pathway: D-glyceraldehyde 3-phosphate from glycerone phosphate
Step 1 of 1: triose-phosphate isomerase (EC 5.3.1.1). Genes: tpiA (FEV51_01830, A0A5S3P8X6)
  D-glyceraldehyde 3-phosphate = dihydroxyacetone phosphate [RHEA:18585]

Sub-pathway: pyruvate from D-glyceraldehyde 3-phosphate
Step 2 of 5: phosphoglycerate kinase (EC 2.7.2.3). Genes: pgk (FEV51_00645, A0A5S3Q095)
  (2R)-3-phosphoglycerate + ATP = (2R)-3-phospho-glyceroyl phosphate + ADP [RHEA:14801]
Step 3 of 5: phosphoglycerate mutase (2,3-diphosphoglycerate-dependent) (EC 5.4.2.11); phosphoglycerate mutase (2,3-diphosphoglycerate-independent) (EC 5.4.2.12). Genes: gpmA (FEV51_07445, A0A5S3PAQ5)
  (2R)-2-phosphoglycerate = (2R)-3-phosphoglycerate [RHEA:15901]
Step 4 of 5: phosphopyruvate hydratase (EC 4.2.1.11). Genes: eno (FEV51_01150, A0A5S3Q0I1)
  (2R)-2-phosphoglycerate = phosphoenolpyruvate + H2O [RHEA:10164]
Step 5 of 5: pyruvate kinase (EC 2.7.1.40). Genes: pyk (FEV51_11105, A0A5S3P1U2)
  pyruvate + ATP = phosphoenolpyruvate + ADP + H(+) [RHEA:18157]

Not placed at a step:
Other members. Genes: FEV51_00655 (A0A5S3P8C8)

Pathway: glycolysis (carbohydrate degradation) in Qipengyuania marisflavi.
